# Aminoacyl-tRNA biosynthesis - Rahnella aceris Y9602
KEGG pathway rah00970
Organism: Rahnella aceris Y9602 (Prokaryotes > Bacteria > Enterobacteria > Rahnella)
Genes are placed on KEGG's reference pathway by orthology. The organism may not use every step.
Class: Genetic Information Processing > Translation

Reactions:
L-Tyrosine => L-Tyrosyl-tRNA(Tyr). ATP + L-Tyrosine + tRNA(Tyr) <=> AMP + Diphosphate + L-Tyrosyl-tRNA(Tyr) (R02918, EC 6.1.1.1). Catalysed by tyrosyl-tRNA synthetase: Rahaq_2767.
L-Alanine => L-Alanyl-tRNA. ATP + L-Alanine + tRNA(Ala) <=> AMP + Diphosphate + L-Alanyl-tRNA (R03038, EC 6.1.1.7). Catalysed by alanyl-tRNA synthetase: Rahaq_0694.
L-Arginine => L-Arginyl-tRNA(Arg). ATP + L-Arginine + tRNA(Arg) <=> AMP + Diphosphate + L-Arginyl-tRNA(Arg) (R03646, EC 6.1.1.19). Catalysed by arginyl-tRNA synthetase: Rahaq_1701.
L-Asparagine => L-Asparaginyl-tRNA(Asn). ATP + L-Asparagine + tRNA(Asn) <=> AMP + Diphosphate + L-Asparaginyl-tRNA(Asn) (R03648, EC 6.1.1.22). Catalysed by asparaginyl-tRNA synthetase: Rahaq_1531.
L-Cysteine => L-Cysteinyl-tRNA(Cys). ATP + L-Cysteine + tRNA(Cys) <=> AMP + Diphosphate + L-Cysteinyl-tRNA(Cys) (R03650, EC 6.1.1.16). Catalysed by cysteinyl-tRNA synthetase: Rahaq_3285.
L-Glutamine => Glutaminyl-tRNA. ATP + L-Glutamine + tRNA(Gln) <=> AMP + Diphosphate + Glutaminyl-tRNA (R03652, EC 6.1.1.18). Catalysed by glutaminyl-tRNA synthetase: Rahaq_3182.
Glycine => Glycyl-tRNA(Gly). ATP + Glycine + tRNA(Gly) <=> AMP + Diphosphate + Glycyl-tRNA(Gly) (R03654, EC 6.1.1.14). Catalysed by glycyl-tRNA synthetase alpha chain: Rahaq_0027; glycyl-tRNA synthetase beta chain: Rahaq_0028.
L-Histidine => L-Histidyl-tRNA(His). ATP + L-Histidine + tRNA(His) <=> AMP + Diphosphate + L-Histidyl-tRNA(His) (R03655, EC 6.1.1.21). Catalysed by histidyl-tRNA synthetase: Rahaq_1044.
L-Isoleucine => L-Isoleucyl-tRNA(Ile). ATP + L-Isoleucine + tRNA(Ile) <=> AMP + Diphosphate + L-Isoleucyl-tRNA(Ile) (R03656, EC 6.1.1.5). Catalysed by isoleucyl-tRNA synthetase: Rahaq_3784.
L-Leucine => L-Leucyl-tRNA. ATP + L-Leucine + tRNA(Leu) <=> AMP + Diphosphate + L-Leucyl-tRNA (R03657, EC 6.1.1.4). Catalysed by leucyl-tRNA synthetase: Rahaq_3200.
L-Lysine => L-Lysyl-tRNA. ATP + L-Lysine + tRNA(Lys) <=> AMP + Diphosphate + L-Lysyl-tRNA (R03658, EC 6.1.1.6). Catalysed by lysyl-tRNA synthetase, class II: Rahaq_0783.
L-Methionine => L-Methionyl-tRNA. ATP + L-Methionine + tRNA(Met) <=> AMP + Diphosphate + L-Methionyl-tRNA (R03659, EC 6.1.1.10). Catalysed by methionyl-tRNA synthetase: Rahaq_1742.
L-Methionyl-tRNA + 10-Formyltetrahydrofolate <=> Tetrahydrofolate + N-Formylmethionyl-tRNA (R03940, EC 2.1.2.9). Catalysed by methionyl-tRNA formyltransferase: Rahaq_0375.
L-Phenylalanine => L-Phenylalanyl-tRNA(Phe). ATP + L-Phenylalanine + tRNA(Phe) <=> AMP + Diphosphate + L-Phenylalanyl-tRNA(Phe) (R03660, EC 6.1.1.20). Catalysed by phenylalanyl-tRNA synthetase alpha chain: Rahaq_2832; phenylalanyl-tRNA synthetase beta chain: Rahaq_2831.
L-Proline => L-Prolyl-tRNA(Pro). ATP + L-Proline + tRNA(Pro) <=> AMP + Diphosphate + L-Prolyl-tRNA(Pro) (R03661, EC 6.1.1.15). Catalysed by prolyl-tRNA synthetase: Rahaq_0889.
L-Serine => L-Seryl-tRNA(Ser). ATP + L-Serine + tRNA(Ser) <=> AMP + Diphosphate + L-Seryl-tRNA(Ser) (R03662, EC 6.1.1.11). Catalysed by seryl-tRNA synthetase: Rahaq_1454.
L-Threonine => L-Threonyl-tRNA(Thr). ATP + L-Threonine + tRNA(Thr) <=> AMP + Diphosphate + L-Threonyl-tRNA(Thr) (R03663, EC 6.1.1.3). Catalysed by threonyl-tRNA synthetase: Rahaq_2836.
L-Tryptophan => L-Tryptophanyl-tRNA(Trp). ATP + L-Tryptophan + tRNA(Trp) <=> AMP + Diphosphate + L-Tryptophanyl-tRNA(Trp) (R03664, EC 6.1.1.2). Catalysed by tryptophanyl-tRNA synthetase: Rahaq_0274.
L-Valine => L-Valyl-tRNA(Val). ATP + L-Valine + tRNA(Val) <=> AMP + Diphosphate + L-Valyl-tRNA(Val) (R03665, EC 6.1.1.9). Catalysed by valyl-tRNA synthetase: Rahaq_3870.
L-Aspartate => L-Aspartyl-tRNA(Asp). tRNA(Asp) + L-Aspartate + ATP <=> L-Aspartyl-tRNA(Asp) + Diphosphate + AMP (R05577, EC 6.1.1.12). Catalysed by aspartyl-tRNA synthetase: Rahaq_1713.
L-Glutamate => L-Glutamyl-tRNA(Glu). tRNA(Glu) + L-Glutamate + ATP <=> L-Glutamyl-tRNA(Glu) + Diphosphate + AMP (R05578, EC 6.1.1.17). Catalysed by glutamyl-tRNA synthetase: Rahaq_1119.
L-Serine => L-Seryl-tRNA(Sec). ATP + L-Serine + tRNA(Sec) <=> AMP + Diphosphate + L-Seryl-tRNA(Sec) (R08218, EC 6.1.1.11). Catalysed by seryl-tRNA synthetase: Rahaq_1454.
L-Seryl-tRNA(Sec) => L-Selenocysteinyl-tRNA(Sec). L-Seryl-tRNA(Sec) + Selenophosphoric acid <=> L-Selenocysteinyl-tRNA(Sec) + Orthophosphate (R08219, EC 2.9.1.1). Catalysed by L-seryl-tRNA(Ser) seleniumtransferase: Rahaq_3988.

Other genes on the map:
Rahaq_R0004: tRNA-Ala [K14218]
Rahaq_R0022: tRNA-Ala [K14218]
Rahaq_R0040: tRNA-Ala [K14218]
Rahaq_R0041: tRNA-Ala [K14218]
Rahaq_R0096: tRNA-Ala [K14218]
Rahaq_R0017: tRNA-Arg [K14219]
Rahaq_R0018: tRNA-Arg [K14219]
Rahaq_R0019: tRNA-Arg [K14219]
Rahaq_R0042: tRNA-Arg [K14219]
Rahaq_R0066: tRNA-Arg [K14219]
Rahaq_R0091: tRNA-Arg [K14219]
Rahaq_R0045: tRNA-Asn [K14220]
Rahaq_R0048: tRNA-Asn [K14220]
Rahaq_R0050: tRNA-Asn [K14220]
Rahaq_R0032: tRNA-Asp [K14221]
Rahaq_R0033: tRNA-Asp [K14221]
Rahaq_R0093: tRNA-Asp [K14221]
Rahaq_R0054: tRNA-Cys [K14222]
Rahaq_R0062: tRNA-Gln [K14223]
Rahaq_R0063: tRNA-Gln [K14223]
Rahaq_R0065: tRNA-Gln [K14223]
Rahaq_R0029: tRNA-Glu [K14224]
Rahaq_R0078: tRNA-Glu [K14224]
Rahaq_R0086: tRNA-Glu [K14224]
Rahaq_R0101: tRNA-Glu [K14224]
Rahaq_R0010: tRNA-Gly [K14225]
Rahaq_R0011: tRNA-Gly [K14225]
Rahaq_R0012: tRNA-Gly [K14225]
Rahaq_R0025: tRNA-Gly [K14225]
Rahaq_R0055: tRNA-Gly [K14225]
Rahaq_R0081: tRNA-Gly [K14225]
Rahaq_R0090: tRNA-His [K14226]
Rahaq_R0003: tRNA-Ile [K14227]
Rahaq_R0021: tRNA-Ile [K14227]
Rahaq_R0097: tRNA-Ile [K14227]
Rahaq_R0013: tRNA-Leu [K14228]
Rahaq_R0053: tRNA-Leu [K14228]
Rahaq_R0061: tRNA-Leu [K14228]
Rahaq_R0071: tRNA-Leu [K14228]
Rahaq_R0072: tRNA-Leu [K14228]
Rahaq_R0073: tRNA-Leu [K14228]
Rahaq_R0074: tRNA-Leu [K14228]
Rahaq_R0089: tRNA-Leu [K14228]
Rahaq_R0036: tRNA-Lys [K14229]
Rahaq_R0056: tRNA-Lys [K14229]
Rahaq_R0057: tRNA-Lys [K14229]
Rahaq_R0058: tRNA-Lys [K14229]
Rahaq_R0059: tRNA-Lys [K14229]
Rahaq_R0014: tRNA-Met [K14230]
Rahaq_R0015: tRNA-Met [K14230]
Rahaq_R0026: tRNA-Met [K14230]
Rahaq_R0027: tRNA-Met [K14230]
Rahaq_R0060: tRNA-Met [K14230]
Rahaq_R0064: tRNA-Met [K14230]
Rahaq_R0009: tRNA-Phe [K14231]
Rahaq_R0070: tRNA-Phe [K14231]
Rahaq_R0001: tRNA-Pro [K14232]
Rahaq_R0088: tRNA-Pro [K14232]
Rahaq_R0016: tRNA-Ser [K14233]
Rahaq_R0043: tRNA-Ser [K14233]
Rahaq_R0044: tRNA-Ser [K14233]
Rahaq_R0046: tRNA-Ser [K14233]
Rahaq_R0047: tRNA-Ser [K14233]
Rahaq_R0007: tRNA-Thr [K14234]
Rahaq_R0034: tRNA-Thr [K14234]
Rahaq_R0035: tRNA-Thr [K14234]
Rahaq_R0080: tRNA-Thr [K14234]
Rahaq_R0083: tRNA-Thr [K14234]
Rahaq_R0092: tRNA-Trp [K14235]
Rahaq_R0049: tRNA-Tyr [K14236]
Rahaq_R0082: tRNA-Tyr [K14236]
Rahaq_R0037: tRNA-Val [K14237]
Rahaq_R0038: tRNA-Val [K14237]
Rahaq_R0039: tRNA-Val [K14237]
Rahaq_R0051: tRNA-Val [K14237]
Rahaq_R0052: tRNA-Val [K14237]
